Riboflavin biosynthesis in Lutibacter maritimus

Class: Cofactor biosynthesis. Proteins placed by automatic annotation (unreviewed entries).

Sub-pathway: 2-hydroxy-3-oxobutyl phosphate from D-ribulose 5-phosphate
Step 1 of 1: 3,4-dihydroxy-2-butanone-4-phosphate synthase (EC 4.1.99.12). Genes: ribB (SAMN04488006_3076, A0A1I6SIW3)
  D-ribulose 5-phosphate = (2S)-2-hydroxy-3-oxobutyl phosphate + formate + H(+) [RHEA:18457]

Sub-pathway: 5-amino-6-(D-ribitylamino)uracil from GTP
Step 2 of 4: diaminohydroxyphosphoribosylaminopyrimidine deaminase (EC 3.5.4.26); 5-amino-6-(5-phosphoribosylamino)uracil reductase (EC 1.1.1.193). Genes: SAMN04488006_2945 (A0A1I6SD09)
  2,5-diamino-6-hydroxy-4-(5-phosphoribosylamino)-pyrimidine + H2O + H(+) = 5-amino-6-(5-phospho-D-ribosylamino)uracil + NH4(+) [RHEA:21868]
  5-amino-6-(5-phospho-D-ribitylamino)uracil + NADP(+) = 5-amino-6-(5-phospho-D-ribosylamino)uracil + NADPH + H(+) [RHEA:17845]

Sub-pathway: riboflavin from 2-hydroxy-3-oxobutyl phosphate and 5-amino-6-(D-ribitylamino)uracil
Step 1 of 2: 6,7-dimethyl-8-ribityllumazine synthase (EC 2.5.1.78). Genes: ribH (SAMN04488006_3102, A0A1I6SJP1)
  (2S)-2-hydroxy-3-oxobutyl phosphate + 5-amino-6-(D-ribitylamino)uracil = 6,7-dimethyl-8-(1-D-ribityl)lumazine + phosphate + 2 H2O + H(+) [RHEA:26152]
